Pathway: Glycine, serine and threonine metabolism - Micromonospora tulbaghiae
KEGG pathway mtua00260
Organism: Micromonospora tulbaghiae (Prokaryotes > Bacteria > Actinomycetota > Micromonospora)
Projected from a reference pathway through KEGG orthologs, so not all of it need apply to this organism.
Class: Metabolism > Amino acid metabolism

Threonine biosynthesis, aspartate => homoserine => threonine (module M00018, complete in this genome):
Step 1: L-Aspartate => 4-Phospho-L-aspartate. ATP + L-Aspartate <=> ADP + 4-Phospho-L-aspartate (R00480, EC 2.7.2.4). Catalysed by aspartate kinase: CSH63_27600.
Step 2: 4-Phospho-L-aspartate => L-Aspartate 4-semialdehyde. L-Aspartate 4-semialdehyde + Orthophosphate + NADP+ <=> 4-Phospho-L-aspartate + NADPH + H+ (R02291, EC 1.2.1.11). Catalysed by aspartate-semialdehyde dehydrogenase: CSH63_27605, CSH63_32755.
Step 3: L-Aspartate 4-semialdehyde <=> L-Homoserine. L-Homoserine + NAD+ <=> L-Aspartate 4-semialdehyde + NADH + H+ (R01773, EC 1.1.1.3). Catalysed by homoserine dehydrogenase: CSH63_31610. Alternatively: L-Homoserine + NADP+ <=> L-Aspartate 4-semialdehyde + NADPH + H+ (R01775, EC 1.1.1.3). Catalysed by homoserine dehydrogenase: CSH63_31610.
Step 4: L-Homoserine => O-Phospho-L-homoserine. ATP + L-Homoserine <=> ADP + O-Phospho-L-homoserine (R01771, EC 2.7.1.39). Catalysed by homoserine kinase: CSH63_31635.
Step 5: O-Phospho-L-homoserine => L-Threonine. O-Phospho-L-homoserine + H2O <=> L-Threonine + Orthophosphate (R01466, EC 4.2.3.1). Catalysed by threonine synthase: CSH63_18815, CSH63_28555, CSH63_31615.

Serine biosynthesis, glycerate-3P => serine (module M00020, complete in this genome):
Step 1: 3-Phospho-D-glycerate <=> 3-Phosphonooxypyruvate. 3-Phospho-D-glycerate + NAD+ <=> 3-Phosphonooxypyruvate + NADH + H+ (R01513, EC 1.1.1.95). Catalysed by D-3-phosphoglycerate dehydrogenase / 2-oxoglutarate reductase: CSH63_18040.
Step 2: 3-Phosphonooxypyruvate <=> O-Phospho-L-serine. O-Phospho-L-serine + 2-Oxoglutarate <=> 3-Phosphonooxypyruvate + L-Glutamate (R04173, EC 2.6.1.52). Catalysed by phosphoserine aminotransferase: CSH63_22655.
Step 3: O-Phospho-L-serine => L-Serine. O-Phospho-L-serine + H2O <=> L-Serine + Orthophosphate (R00582, EC 3.1.3.3). Catalysed by phosphoserine phosphatase: CSH63_04105.

Glycine cleavage system (module M00621, complete in this genome):
Step 1: Glycine + Lipoylprotein <=> [Protein]-S8-aminomethyldihydrolipoyllysine + CO2 (R03425, EC 1.4.4.2). Catalysed by glycine cleavage system P protein (glycine dehydrogenase): gcvP (CSH63_09040).
Step 2: [Protein]-S8-aminomethyldihydrolipoyllysine + Tetrahydrofolate <=> Dihydrolipoylprotein + 5,10-Methylenetetrahydrofolate + Ammonia (R04125, EC 2.1.2.10). Catalysed by glycine cleavage system T protein (aminomethyltransferase): gcvT (CSH63_01700), gcvT (CSH63_05530).
Step 3: Dihydrolipoylprotein => Lipoylprotein. Dihydrolipoylprotein + NAD+ <=> Lipoylprotein + NADH + H+ (R03815, EC 1.8.1.4). Catalysed by dihydrolipoyl dehydrogenase: lpdA (CSH63_01685).
Step 4: From the substrate of step 2: Glycine + Tetrahydrofolate => Ammonia + 5,10-Methylenetetrahydrofolate. Glycine + Tetrahydrofolate + NAD+ <=> 5,10-Methylenetetrahydrofolate + Ammonia + CO2 + NADH + H+ (R01221, EC 1.4.1.27). Catalysed by glycine cleavage system P protein (glycine dehydrogenase): gcvP; dihydrolipoyl dehydrogenase: lpdA; glycine cleavage system T protein (aminomethyltransferase): gcvT; glycine cleavage system H protein: gcvH (CSH63_05535), gcvH (CSH63_08990).

Cysteine biosynthesis, homocysteine + serine => cysteine (module M00338, complete in this genome):
Step 1: L-Serine + L-Homocysteine => L-Cystathionine. L-Serine + L-Homocysteine <=> L-Cystathionine + H2O (R01290, EC 4.2.1.22). Catalysed by cystathionine beta-synthase: CSH63_19905.
Step 2: L-Cystathionine <=> L-Cysteine. L-Cystathionine + H2O <=> L-Cysteine + Ammonia + 2-Oxobutanoate (R01001, EC 4.4.1.1). Catalysed by cystathionine gamma-lyase: CSH63_17530.

Further reactions:
  Glycine <=> L-Serine. 5,10-Methylenetetrahydrofolate + Glycine + H2O <=> Tetrahydrofolate + L-Serine (R00945, EC 2.1.2.1). Catalysed by glycine hydroxymethyltransferase: CSH63_05540, CSH63_07720.
  L-Serine => Pyruvate. L-Serine <=> Pyruvate + Ammonia (R00220, EC 4.3.1.17, 4.3.1.19). Catalysed by L-serine dehydratase: CSH63_05550, CSH63_22605; threonine dehydratase: CSH63_01455, CSH63_19600, CSH63_19840.
  Betaine aldehyde => Betaine. Betaine aldehyde + NAD+ + H2O <=> Betaine + NADH + 2 H+ (R02565, EC 1.2.1.8). Catalysed by betaine-aldehyde dehydrogenase: CSH63_19575.
  Betaine aldehyde => Betaine. Betaine aldehyde + NADP+ + H2O <=> Betaine + NADPH + 2 H+ (R02566, EC 1.2.1.8). Catalysed by betaine-aldehyde dehydrogenase: CSH63_19575.
  L-2,4-Diaminobutanoate => 1,3-Diaminopropane. L-2,4-Diaminobutanoate <=> 1,3-Diaminopropane + CO2 (R07650, EC 4.1.1.86). Catalysed by L-2,4-diaminobutyrate decarboxylase: CSH63_12075.
  L-Threonine <=> Glycine. L-Threonine <=> Glycine + Acetaldehyde (R00751, EC 4.1.2.48). Catalysed by threonine aldolase: CSH63_02125.
  Glycine => Glyoxylate. Glycine + H2O + Oxygen <=> Glyoxylate + Ammonia + Hydrogen peroxide (R00366, EC 1.4.3.3). Catalysed by D-amino-acid oxidase: CSH63_14755.
  Sarcosine => Betaine. 2 S-Adenosyl-L-methionine + Sarcosine <=> 2 S-Adenosyl-L-homocysteine + Betaine (R10061, EC 2.1.1.157). Catalysed by sarcosine/dimethylglycine N-methyltransferase: CSH63_11670.
  Glycine <=> L-Allothreonine. L-Allothreonine <=> Glycine + Acetaldehyde (R06171, EC 4.1.2.48). Catalysed by threonine aldolase: CSH63_02125.
  L-Threonine => 2-Oxobutanoate. L-Threonine <=> 2-Oxobutanoate + Ammonia (R00996, EC 4.3.1.19). Catalysed by threonine dehydratase: CSH63_01455, CSH63_19600, CSH63_19840.
  L-Serine => L-Cysteine. L-Serine + Hydrogen sulfide <=> L-Cysteine + H2O (R00891, EC 4.2.1.22). Catalysed by cystathionine beta-synthase: CSH63_19905.
  L-Serine => Phosphatidylserine. CDP-diacylglycerol + L-Serine <=> CMP + Phosphatidylserine (R01800, EC 2.7.8.8). Catalysed by CDP-diacylglycerol---serine O-phosphatidyltransferase: CSH63_30400.
  L-Serine => L-Tryptophan. L-Serine + Indoleglycerol phosphate <=> L-Tryptophan + D-Glyceraldehyde 3-phosphate + H2O (R02722, EC 4.2.1.20). Catalysed by tryptophan synthase alpha chain: CSH63_02565; tryptophan synthase beta chain: trpB (CSH63_02560); tryptophan synthase beta chain: CSH63_12165.
  D-Glycerate => 2-Phospho-D-glycerate. D-Glycerate + ATP <=> 2-Phospho-D-glycerate + ADP (R08572, EC 2.7.1.165). Catalysed by glycerate 2-kinase: CSH63_01800.
  2-Phospho-D-glycerate <=> 3-Phospho-D-glycerate (R01518, EC 5.4.2.11). Catalysed by 2,3-bisphosphoglycerate-dependent phosphoglycerate mutase: CSH63_10470, CSH63_28955; 2,3-bisphosphoglycerate-dependent phosphoglycerate mutase: CSH63_25820.

Modules complete in this genome:
  Serine biosynthesis, glycerate-3P => serine (M00020)
  Cysteine biosynthesis, homocysteine + serine => cysteine (M00338)
  Threonine biosynthesis, aspartate => homoserine => threonine (M00018)
  Glycine cleavage system (M00621)
